# Glycerophospholipid metabolism - Microbacterium suwonense
KEGG pathway msuw00564
Organism: Microbacterium suwonense (Prokaryotes > Bacteria > Actinomycetota > Microbacterium)
The steps and any description are KEGG's general ones. This genome's genes are matched to them by orthology.
Class: Metabolism > Lipid metabolism

Reactions
  Phosphatidate => CDP-diacylglycerol. CTP + Phosphatidate <=> Diphosphate + CDP-diacylglycerol (R01799, EC 2.7.7.41). Catalysed by phosphatidate cytidylyltransferase: GCM10025863_10250.
  1,2-Diacyl-sn-glycerol => Phosphatidate. ATP + 1,2-Diacyl-sn-glycerol <=> ADP + Phosphatidate (R02240, EC 2.7.1.107). Catalysed by diacylglycerol kinase (ATP): GCM10025863_08230.
  sn-Glycero-3-phosphocholine => sn-Glycerol 3-phosphate + Choline. sn-Glycero-3-phosphocholine + H2O <=> Choline + sn-Glycerol 3-phosphate (R01030, EC 3.1.4.46). Catalysed by glycerophosphoryl diester phosphodiesterase: GCM10025863_09380, GCM10025863_17280.
  sn-Glycerol 3-phosphate <=> Glycerone phosphate. sn-Glycerol 3-phosphate + NAD+ <=> Glycerone phosphate + NADH + H+ (R00842, EC 1.1.1.94). Catalysed by glycerol-3-phosphate dehydrogenase (NAD(P)+): gpsA (GCM10025863_10840).
  1-Acyl-sn-glycerol 3-phosphate => Phosphatidate. Phosphatidate + CoA <=> 1-Acyl-sn-glycerol 3-phosphate + Acyl-CoA (R02241, EC 2.3.1.51). Catalysed by 1-acyl-sn-glycerol-3-phosphate acyltransferase: GCM10025863_04980, plsC (GCM10025863_12490).
  sn-Glycerol 3-phosphate <=> Glycerone phosphate. sn-Glycerol 3-phosphate + NADP+ <=> Glycerone phosphate + NADPH + H+ (R00844, EC 1.1.1.94). Catalysed by glycerol-3-phosphate dehydrogenase (NAD(P)+): gpsA.
  sn-Glycerol 3-phosphate <=> Glycerone phosphate. sn-Glycerol 3-phosphate + FAD <=> Glycerone phosphate + FADH2 (R00848, EC 1.1.5.3). Catalysed by glycerol-3-phosphate dehydrogenase: GCM10025863_08190, GCM10025863_10520.
  sn-Glycerol 3-phosphate => CDP-glycerol. CTP + sn-Glycerol 3-phosphate <=> Diphosphate + CDP-glycerol (R00856, EC 2.7.7.39). Catalysed by glycerol-3-phosphate cytidylyltransferase: GCM10025863_18560, GCM10025863_28500.
  sn-Glycero-3-phosphoethanolamine => Ethanolamine + sn-Glycerol 3-phosphate. sn-Glycero-3-phosphoethanolamine + H2O <=> Ethanolamine + sn-Glycerol 3-phosphate (R01470, EC 3.1.4.46). Catalysed by glycerophosphoryl diester phosphodiesterase: GCM10025863_09380, GCM10025863_17280.
  CDP-diacylglycerol => Phosphatidylglycerophosphate. CDP-diacylglycerol + sn-Glycerol 3-phosphate <=> CMP + Phosphatidylglycerophosphate (R01801, EC 2.7.8.5). Catalysed by CDP-diacylglycerol---glycerol-3-phosphate 3-phosphatidyltransferase: pgsA3 (GCM10025863_11700).
  Phosphatidylglycerol => Cardiolipin. 2 Phosphatidylglycerol <=> Cardiolipin + Glycerol (R07390, EC 2.7.8.-). Catalysed by cardiolipin synthase A/B: GCM10025863_21480.
